L-tryptophan degradation via kynurenine pathway in Komagataella pastoris

Class: Amino-acid degradation. Proteins placed by automatic annotation (unreviewed entries).

Sub-pathway: L-kynurenine from L-tryptophan
Step 2 of 2: arylformamidase (EC 3.5.1.9). Genes: BNA7 (ATY40_BA7501464, A0A1B2J8I9)
  N-formyl-L-kynurenine + H2O = L-kynurenine + formate + H(+) [RHEA:13009]
